# Lysine degradation - Cicer arietinum (chickpea)
KEGG pathway cam00310
Organism: Cicer arietinum (chickpea) (Eukaryotes > Plants > Eudicots > Pea family)
The steps and any description are KEGG's general ones. This genome's genes are matched to them by orthology.
Class: Metabolism > Amino acid metabolism

Reactions
Crotonoyl-CoA => (S)-3-Hydroxybutanoyl-CoA. (S)-3-Hydroxybutanoyl-CoA <=> Crotonoyl-CoA + H2O (R03026, EC 4.2.1.17). Catalysed by enoyl-CoA hydratase: 101501633.
Acetoacetyl-CoA => Acetyl-CoA. 2 Acetyl-CoA <=> CoA + Acetoacetyl-CoA (R00238, EC 2.3.1.9). Catalysed by acetyl-CoA C-acetyltransferase: 101489491, 101495161.
2-Oxoadipate => (R)-2-Hydroxyglutarate. 2-Oxoadipate + Oxygen <=> (R)-2-Hydroxyglutarate + CO2 (R13011, EC 1.13.11.93). Catalysed by 2-oxoadipate dioxygenase/decarboxylase: 101503679.
L-Lysine => N6-(L-1,3-Dicarboxypropyl)-L-lysine. N6-(L-1,3-Dicarboxypropyl)-L-lysine + NADP+ + H2O <=> L-Lysine + 2-Oxoglutarate + NADPH + H+ (R00716, EC 1.5.1.8). Catalysed by alpha-aminoadipic semialdehyde synthase: 101500267.
N6-(L-1,3-Dicarboxypropyl)-L-lysine <=> L-2-Aminoadipate 6-semialdehyde. N6-(L-1,3-Dicarboxypropyl)-L-lysine + NAD+ + H2O <=> L-Glutamate + L-2-Aminoadipate 6-semialdehyde + NADH + H+ (R02313, EC 1.5.1.9). Catalysed by alpha-aminoadipic semialdehyde synthase: 101500267.
L-2-Aminoadipate 6-semialdehyde => L-2-Aminoadipate. L-2-Aminoadipate 6-semialdehyde + NAD+ + H2O <=> L-2-Aminoadipate + NADH + H+ (R03102, EC 1.2.1.31). Catalysed by aldehyde dehydrogenase family 7 member A1: 101513733.
L-2-Aminoadipate 6-semialdehyde => L-2-Aminoadipate. L-2-Aminoadipate 6-semialdehyde + NADP+ + H2O <=> L-2-Aminoadipate + NADPH + H+ (R03103, EC 1.2.1.31). Catalysed by aldehyde dehydrogenase family 7 member A1: 101513733.
[Dihydrolipoyllysine-residue succinyltransferase] S-glutaryldihydrolipoyllysine => Glutaryl-CoA. Glutaryl-CoA + Enzyme N6-(dihydrolipoyl)lysine <=> CoA + [Dihydrolipoyllysine-residue succinyltransferase] S-glutaryldihydrolipoyllysine (R02571, EC 2.3.1.61). Catalysed by 2-oxoglutarate dehydrogenase E2 component (dihydrolipoamide succinyltransferase): 101509571.
Enzyme N6-(dihydrolipoyl)lysine => Enzyme N6-(lipoyl)lysine. Enzyme N6-(dihydrolipoyl)lysine + NAD+ <=> Enzyme N6-(lipoyl)lysine + NADH + H+ (R07618, EC 1.8.1.4). Catalysed by dihydrolipoyl dehydrogenase: 101489871, 101491485, 101506895.
L-Pipecolate => (S)-2,3,4,5-Tetrahydropyridine-2-carboxylate. L-Pipecolate + Oxygen <=> (S)-2,3,4,5-Tetrahydropyridine-2-carboxylate + Hydrogen peroxide (R02204, EC 1.5.3.7). Catalysed by sarcosine oxidase / L-pipecolate oxidase: 101493753, 101494074.
Protein lysine => Protein N6-methyl-L-lysine. Protein lysine + S-Adenosyl-L-methionine <=> Protein N6-methyl-L-lysine + S-Adenosyl-L-homocysteine (R03875, EC 2.1.1.354, 2.1.1.355, 2.1.1.356, 2.1.1.357, 2.1.1.368, 2.1.1.369, 2.1.1.60). Catalysed by [histone H3]-lysine9 N-trimethyltransferase EHMT: 101489576, 101498068, 101508428; [histone H3]-lysine4/36 N-trimethyltransferase SMYD: 101507609; [histone H3]-lysine27 N-trimethyltransferase EZH2: 101502118; [histone H3]-lysine36 N-dimethyltransferase SETMAR: 101493902; calmodulin-lysine N-methyltransferase: 101495712; [histone H3]-lysine4 N-trimethyltransferase ATXR3: 101490644, 101496730; [histone H3]-lysine9 N-dimethyltransferase: 101495955, 101497613, 101507703; [histone H3]-lysine27 N-methyltransferase: 101507618, 101514911.
Protein N6-methyl-L-lysine => Protein N6,N6-dimethyl-L-lysine. S-Adenosyl-L-methionine + Protein N6-methyl-L-lysine <=> S-Adenosyl-L-homocysteine + Protein N6,N6-dimethyl-L-lysine (R04866, EC 2.1.1.354, 2.1.1.355, 2.1.1.356, 2.1.1.357, 2.1.1.368, 2.1.1.60). Catalysed by [histone H3]-lysine9 N-trimethyltransferase EHMT: 101489576, 101498068, 101508428; [histone H3]-lysine4/36 N-trimethyltransferase SMYD: 101507609; [histone H3]-lysine27 N-trimethyltransferase EZH2: 101502118; [histone H3]-lysine36 N-dimethyltransferase SETMAR: 101493902; calmodulin-lysine N-methyltransferase: 101495712; [histone H3]-lysine4 N-trimethyltransferase ATXR3: 101490644, 101496730; [histone H3]-lysine9 N-dimethyltransferase: 101495955, 101497613, 101507703.
Protein N6,N6-dimethyl-L-lysine => Protein N6,N6,N6-trimethyl-L-lysine. S-Adenosyl-L-methionine + Protein N6,N6-dimethyl-L-lysine <=> S-Adenosyl-L-homocysteine + Protein N6,N6,N6-trimethyl-L-lysine (R04867, EC 2.1.1.354, 2.1.1.355, 2.1.1.356, 2.1.1.60). Catalysed by [histone H3]-lysine9 N-trimethyltransferase EHMT: 101489576, 101498068, 101508428; [histone H3]-lysine4/36 N-trimethyltransferase SMYD: 101507609; [histone H3]-lysine27 N-trimethyltransferase EZH2: 101502118; calmodulin-lysine N-methyltransferase: 101495712; [histone H3]-lysine4 N-trimethyltransferase ATXR3: 101490644, 101496730.
4-Trimethylammoniobutanal => 4-Trimethylammoniobutanoate. 4-Trimethylammoniobutanal + NAD+ + H2O <=> 4-Trimethylammoniobutanoate + NADH + H+ (R03283, EC 1.2.1.3). Catalysed by aldehyde dehydrogenase (NAD+): 101490532, 101491914, 101492709, 101497113, 101505038, 101510937, 101511680, 101511819, 101515558; aldehyde dehydrogenase family 7 member A1: 101513733.
